Inositol phosphate metabolism - Mycolicibacterium goodii
KEGG pathway mgo00562
Organism: Mycolicibacterium goodii (Prokaryotes > Bacteria > Actinomycetota > Mycolicibacterium)
Genes are placed on KEGG's reference pathway by orthology. The organism may not use every step.
Class: Metabolism > Carbohydrate metabolism

## Reactions
1D-myo-Inositol 3-phosphate => myo-Inositol. 1D-myo-Inositol 3-phosphate + H2O <=> myo-Inositol + Orthophosphate (R01187, EC 3.1.3.25). Catalysed by myo-inositol-1(or 4)-monophosphatase: AFA91_23825, AFA91_24240, AFA91_25685.
Inositol 1-phosphate => myo-Inositol. Inositol 1-phosphate + H2O <=> myo-Inositol + Orthophosphate (R01185, EC 3.1.3.25). Catalysed by myo-inositol-1(or 4)-monophosphatase: AFA91_23825, AFA91_24240, AFA91_25685.
myo-Inositol <=> 2,4,6/3,5-Pentahydroxycyclohexanone. myo-Inositol + NAD+ <=> 2,4,6/3,5-Pentahydroxycyclohexanone + NADH + H+ (R01183, EC 1.1.1.18). Catalysed by myo-inositol 2-dehydrogenase / D-chiro-inositol 1-dehydrogenase: AFA91_17215, AFA91_17305.
2,4,6/3,5-Pentahydroxycyclohexanone <=> 3D-3,5/4-Trihydroxycyclohexane-1,2-dione. 2,4,6/3,5-Pentahydroxycyclohexanone <=> 3D-3,5/4-Trihydroxycyclohexane-1,2-dione + H2O (R02782, EC 4.2.1.44). Catalysed by inosose dehydratase: AFA91_17235, AFA91_17300.
3D-3,5/4-Trihydroxycyclohexane-1,2-dione => 5-Deoxy-D-glucuronate. 3D-3,5/4-Trihydroxycyclohexane-1,2-dione + H2O <=> 5-Deoxy-D-glucuronate (R08603, EC 3.7.1.22). Catalysed by 3D-(3,5/4)-trihydroxycyclohexane-1,2-dione acylhydrolase (decyclizing): AFA91_17240.
5-Deoxy-D-glucuronate <=> 2-Deoxy-5-keto-D-gluconic acid (R08503, EC 5.3.1.30). Catalysed by 5-deoxy-glucuronate isomerase: AFA91_17245.
2-Deoxy-5-keto-D-gluconic acid => 2-Deoxy-5-keto-D-gluconic acid 6-phosphate. 2-Deoxy-5-keto-D-gluconic acid + ATP <=> 2-Deoxy-5-keto-D-gluconic acid 6-phosphate + ADP (R05661, EC 2.7.1.92). Catalysed by 5-dehydro-2-deoxygluconokinase: AFA91_17255.
3-Oxopropanoate => Acetyl-CoA. 3-Oxopropanoate + CoA + NAD+ <=> Acetyl-CoA + CO2 + NADH + H+ (R00705, EC 1.2.1.18, 1.2.1.27). Catalysed by malonate-semialdehyde dehydrogenase (acetylating) / methylmalonate-semialdehyde dehydrogenase: AFA91_27250, AFA91_31405.
3-Oxopropanoate => Acetyl-CoA. 3-Oxopropanoate + CoA + NADP+ <=> Acetyl-CoA + CO2 + NADPH + H+ (R00706, EC 1.2.1.18). Catalysed by malonate-semialdehyde dehydrogenase (acetylating) / methylmalonate-semialdehyde dehydrogenase: AFA91_27250, AFA91_31405.
Glycerone phosphate => D-Glyceraldehyde 3-phosphate. D-Glyceraldehyde 3-phosphate <=> Glycerone phosphate (R01015, EC 5.3.1.1). Catalysed by triosephosphate isomerase (TIM): AFA91_24365.
1D-myo-Inositol 3-phosphate => 1-Phosphatidyl-1D-myo-inositol 3-phosphate. 1D-myo-Inositol 3-phosphate + CDP-diacylglycerol <=> 1-Phosphatidyl-1D-myo-inositol 3-phosphate + CMP (R13328, EC 2.7.8.-). Catalysed by phosphatidylinositol phosphate synthase: AFA91_25200.
myo-Inositol 4-phosphate => myo-Inositol. myo-Inositol 4-phosphate + H2O <=> myo-Inositol + Orthophosphate (R01186, EC 3.1.3.25). Catalysed by myo-inositol-1(or 4)-monophosphatase: AFA91_23825, AFA91_24240, AFA91_25685.
D-Glucose 6-phosphate <=> 1D-myo-Inositol 3-phosphate (R07324, EC 5.5.1.4). Catalysed by myo-inositol-1-phosphate synthase: AFA91_06570.
1D-chiro-Inositol <=> 1-Keto-D-chiro-inositol. 1D-chiro-Inositol + NAD+ <=> 1-Keto-D-chiro-inositol + NADH + H+ (R09951, EC 1.1.1.369). Catalysed by myo-inositol 2-dehydrogenase / D-chiro-inositol 1-dehydrogenase: AFA91_17215, AFA91_17305.
